Pathway: Thiamine metabolism - Pipistrellus kuhlii (Kuhl's pipistrelle)
KEGG pathway pkl00730
Organism: Pipistrellus kuhlii (Kuhl's pipistrelle) (Eukaryotes > Animals > Mammals > Chiroptera)
Derived from the reference map by orthology, which does not show that the pathway is active here.
Class: Metabolism > Metabolism of cofactors and vitamins

Reactions
Thiamin monophosphate => Thiamine. Thiamin monophosphate + H2O <=> Thiamine + Orthophosphate (R02135, EC 3.1.3.1, 3.1.3.2). Catalysed by alkaline phosphatase: 118708969, 118708970, ALPL (118723873); low molecular weight phosphotyrosine protein phosphatase: ACP1 (118719676).
Thiamine => Thiamin diphosphate. ATP + Thiamine <=> AMP + Thiamin diphosphate (R00619, EC 2.7.6.2). Catalysed by thiamine pyrophosphokinase: TPK1 (118714181).
Thiamin diphosphate => Thiamin monophosphate. Thiamin diphosphate + H2O <=> Thiamin monophosphate + Orthophosphate (R00615, EC 3.6.1.15). Catalysed by nucleoside-triphosphatase: NTPCR (118727652).
Thiamin triphosphate => Thiamin diphosphate. Thiamin triphosphate + H2O <=> Thiamin diphosphate + Orthophosphate (R00618, EC 3.6.1.28). Catalysed by thiamine-triphosphatase: THTPA (118725460).
Thiamin diphosphate => Thiamin triphosphate. Thiamin diphosphate + ADP <=> Thiamin triphosphate + AMP (R11319, EC 2.7.4.3). Catalysed by adenylate kinase: AK1 (118706663), AK8 (118708919), AK7 (118714110), AK5 (118722328), AK4 (118722421), AK2 (118722792).
[Enzyme]-cysteine + L-Cysteine => [Enzyme]-S-sulfanylcysteine. [Enzyme]-cysteine + L-Cysteine <=> [Enzyme]-S-sulfanylcysteine + L-Alanine (R07460, EC 2.8.1.7). Catalysed by cysteine desulfurase: NFS1 (118707559).
